Organism: Brassica rapa
Source: MapMan bin assignment (PLAZA 5.0)

Genes assigned to this bin (1):
- BraA04t17055Z

MapMan bin: Coenzyme metabolism > tetrapyrrol biosynthesis > siroheme biosynthesis > uroporphyrinogen III methyltransferase
Identifier: 7.12.3.1
Parent bin: Coenzyme metabolism > tetrapyrrol biosynthesis > siroheme biosynthesis
